L-leucine degradation in Papilio machaon

Class: Amino-acid degradation. Proteins placed by automatic annotation (unreviewed entries).

Sub-pathway: (S)-3-hydroxy-3-methylglutaryl-CoA from 3-isovaleryl-CoA
Step 1 of 3: isovaleryl-CoA dehydrogenase (EC 1.3.8.4); short-chain acyl-CoA dehydrogenase (EC 1.3.8.1). Genes: RR48_03388 (A0A0N1ICI2)
  3-methylbutanoyl-CoA + oxidized [electron-transfer flavoprotein] + H(+) = 3-methylbut-2-enoyl-CoA + reduced [electron-transfer flavoprotein] [RHEA:12276]
  hexanoyl-CoA + oxidized [electron-transfer flavoprotein] + H(+) = (2E)-hexenoyl-CoA + reduced [electron-transfer flavoprotein] [RHEA:43464]
  pentanoyl-CoA + oxidized [electron-transfer flavoprotein] + H(+) = (2E)-pentenoyl-CoA + reduced [electron-transfer flavoprotein] [RHEA:43456]
  butanoyl-CoA + oxidized [electron-transfer flavoprotein] + H(+) = (2E)-butenoyl-CoA + reduced [electron-transfer flavoprotein] [RHEA:24004]
Step 2 of 3: methylcrotonoyl-CoA carboxylase (EC 6.4.1.4). Genes: RR48_09588 (A0A194QYT3)
  3-methylbut-2-enoyl-CoA + hydrogencarbonate + ATP = 3-methyl-(2E)-glutaconyl-CoA + ADP + phosphate + H(+) [RHEA:13589]
